# Protein modification > targeting peptide maturation > endomembrane system > SPC endoplasmic signal peptidase complex > component SPCs1

Organism: Zostera marina
Source: MapMan bin assignment (PLAZA 5.0)

Genes assigned to this bin (1):
- Zosma02g13170

Identifier: 18.11.1.1.2
Parent bin: Protein modification > targeting peptide maturation > endomembrane system > SPC endoplasmic signal peptidase complex
